MapMan bin: Vesicle trafficking > ER export trafficking > Coat protein II (COPII) coatomer machinery > coat protein recruiting > small GTPase (Sar1)
Species: Medicago truncatula
Database: MapMan bin assignment (PLAZA 5.0)
Identifier: 22.1.1.2.1
Parent bin: Vesicle trafficking > ER export trafficking > Coat protein II (COPII) coatomer machinery > coat protein recruiting

Genes assigned to this bin (3):
- Medtr7g112090
- Medtr4g121860
- Medtr2g034640
